N(7)-methylguanine-tRNA biosynthesis in Halomonas alimentaria

Class: tRNA modification. Proteins placed by automatic annotation (unreviewed entries).

Member: tRNA (guanine(46)-N(7))-methyltransferase (EC 2.1.1.33). Genes: trmB (GRB96_08290, A0A7X5AQR8)
  guanosine(46) in tRNA + S-adenosyl-L-methionine = N(7)-methylguanosine(46) in tRNA + S-adenosyl-L-homocysteine [RHEA:42708]
